Lipoic acid metabolism - Camelus bactrianus (Bactrian camel)
KEGG pathway cbai00785
Organism: Camelus bactrianus (Bactrian camel) (Eukaryotes > Animals > Mammals > Artiodactyla)
Projected from a reference pathway through KEGG orthologs, so not all of it need apply to this organism.
Class: Metabolism > Metabolism of cofactors and vitamins

[Pyruvate oxidation, pyruvate => acetyl-CoA (module M00307, complete in this genome)]
1. Pyruvate + Thiamin diphosphate => 2-(alpha-Hydroxyethyl)thiamine diphosphate. Pyruvate + Thiamin diphosphate <=> 2-(alpha-Hydroxyethyl)thiamine diphosphate + CO2 (R00014, EC 1.2.4.1). Catalysed by pyruvate dehydrogenase E1 component subunit alpha: PDHA2 (105067884), PDHA1 (105068630); pyruvate dehydrogenase E1 component subunit beta: PDHB (105079560).
2. 2-(alpha-Hydroxyethyl)thiamine diphosphate + Enzyme N6-(lipoyl)lysine <=> [Dihydrolipoyllysine-residue acetyltransferase] S-acetyldihydrolipoyllysine + Thiamin diphosphate (R03270, EC 1.2.4.1). Catalysed by pyruvate dehydrogenase E1 component subunit alpha: PDHA2, PDHA1; pyruvate dehydrogenase E1 component subunit beta: PDHB.
3. [Dihydrolipoyllysine-residue acetyltransferase] S-acetyldihydrolipoyllysine => Acetyl-CoA + Enzyme N6-(dihydrolipoyl)lysine. Acetyl-CoA + Enzyme N6-(dihydrolipoyl)lysine <=> CoA + [Dihydrolipoyllysine-residue acetyltransferase] S-acetyldihydrolipoyllysine (R02569, EC 2.3.1.12). Catalysed by pyruvate dehydrogenase E2 component (dihydrolipoyllysine-residue acetyltransferase): DLAT (105080052).
- Alternative to steps 1-3: Pyruvate => Acetyl-CoA. Pyruvate + CoA + NAD+ <=> Acetyl-CoA + CO2 + NADH + H+ (R00209, EC 1.2.1.104). Catalysed by pyruvate dehydrogenase E1 component subunit alpha: PDHA2, PDHA1; pyruvate dehydrogenase E1 component subunit beta: PDHB; dihydrolipoyl dehydrogenase: DLD (105063013); pyruvate dehydrogenase E2 component (dihydrolipoyllysine-residue acetyltransferase): DLAT.
4. Enzyme N6-(dihydrolipoyl)lysine <=> Enzyme N6-(lipoyl)lysine. Enzyme N6-(dihydrolipoyl)lysine + NAD+ <=> Enzyme N6-(lipoyl)lysine + NADH + H+ (R07618, EC 1.8.1.4). Catalysed by dihydrolipoyl dehydrogenase: DLD.

[Glycine cleavage system (module M00621, complete in this genome)]
1. Glycine + Lipoylprotein <=> [Protein]-S8-aminomethyldihydrolipoyllysine + CO2 (R03425, EC 1.4.4.2). Catalysed by glycine cleavage system P protein (glycine dehydrogenase): GLDC (105073417).
2. [Protein]-S8-aminomethyldihydrolipoyllysine + Tetrahydrofolate <=> Dihydrolipoylprotein + 5,10-Methylenetetrahydrofolate + Ammonia (R04125, EC 2.1.2.10). Catalysed by glycine cleavage system T protein (aminomethyltransferase): AMT (105080258).
3. Dihydrolipoylprotein <=> Lipoylprotein. Dihydrolipoylprotein + NAD+ <=> Lipoylprotein + NADH + H+ (R03815, EC 1.8.1.4). Catalysed by dihydrolipoyl dehydrogenase: DLD.
4. From the substrate of step 2: Glycine + Tetrahydrofolate => Ammonia + 5,10-Methylenetetrahydrofolate. Glycine + Tetrahydrofolate + NAD+ <=> 5,10-Methylenetetrahydrofolate + Ammonia + CO2 + NADH + H+ (R01221, EC 1.4.1.27). Catalysed by glycine cleavage system P protein (glycine dehydrogenase): GLDC; dihydrolipoyl dehydrogenase: DLD; glycine cleavage system T protein (aminomethyltransferase): AMT; glycine cleavage system H protein: 105065743, GCSH (105078887).

[Lipoic acid biosynthesis, animals and bacteria, octanoyl-ACP => dihydrolipoyl-H => dihydrolipoyl-E2 (module M00883, complete in this genome)]
1. Octanoyl-[acp] => [Glycine cleavage system H]-N6-octanoyl-L-lysine. Octanoyl-[acp] + Glycine cleavage system H <=> [Glycine cleavage system H]-N6-octanoyl-L-lysine + Acyl-carrier protein (R12428, EC 2.3.1.181). Catalysed by lipoyl(octanoyl) transferase 2: LIPT2 (105083316).
2. [Glycine cleavage system H]-N6-octanoyl-L-lysine => Dihydrolipoylprotein. [Glycine cleavage system H]-N6-octanoyl-L-lysine + [Fe-S] cluster scaffold protein carrying a [4Fe-4S]2+ cluster + 2 S-Adenosyl-L-methionine + 2 Reduced [2Fe-2S] ferredoxin + 8 H+ <=> Dihydrolipoylprotein + [Fe-S] cluster scaffold protein + 2 Hydrogen sulfide + 4 Fe2+ + 2 L-Methionine + 2 5'-Deoxyadenosine + 2 Oxidized [2Fe-2S] ferredoxin (R12424, EC 2.8.1.8). Catalysed by lipoyl synthase: LIAS (105074950).
3. Dihydrolipoylprotein => Enzyme N6-(dihydrolipoyl)lysine. Dihydrolipoylprotein + Lipoyl-carrier protein E2 <=> Glycine cleavage system H + Enzyme N6-(dihydrolipoyl)lysine (R12432, EC 2.3.1.204). Catalysed by lipoyltransferase 1: LIPT1 (105072199).

[Lipoic acid biosynthesis, plants and bacteria, octanoyl-ACP => dihydrolipoyl-E2/H (module M00881, partly present)]
1. Octanoyl-[acp] => [Lipoyl-carrier protein E2]-N6-octanoyl-L-lysine. Octanoyl-[acp] + Lipoyl-carrier protein E2 <=> [Lipoyl-carrier protein E2]-N6-octanoyl-L-lysine + Acyl-carrier protein (R12427, EC 2.3.1.181). Catalysed by lipoyltransferase 1: LIPT1.
2. [Lipoyl-carrier protein E2]-N6-octanoyl-L-lysine => Enzyme N6-(dihydrolipoyl)lysine. [Lipoyl-carrier protein E2]-N6-octanoyl-L-lysine + [Fe-S] cluster scaffold protein carrying a [4Fe-4S]2+ cluster + 2 S-Adenosyl-L-methionine + 2 Reduced [2Fe-2S] ferredoxin + 8 H+ <=> Enzyme N6-(dihydrolipoyl)lysine + [Fe-S] cluster scaffold protein + 2 Hydrogen sulfide + 4 Fe2+ + 2 L-Methionine + 2 5'-Deoxyadenosine + 2 Oxidized [2Fe-2S] ferredoxin (R12423, EC 2.8.1.8). Catalysed by lipoyl synthase: LIAS.
3. From the substrate of step 1: Octanoyl-[acp] => [Glycine cleavage system H]-N6-octanoyl-L-lysine. Reaction R12428 (LIPT2), as in step 1 of module M00883.
4. [Glycine cleavage system H]-N6-octanoyl-L-lysine => Dihydrolipoylprotein. Reaction R12424 (LIAS), as in step 2 of module M00883.

[Further reactions]
- Links Enzyme N6-(dihydrolipoyl)lysine + 2-Methylpropanoyl-CoA and [Dihydrolipoyllysine-residue (2-methylpropanoyl)transferase] S-(2-methylpropanoyl)dihydrolipoyllysine. 2-Methylpropanoyl-CoA + Enzyme N6-(dihydrolipoyl)lysine <=> CoA + [Dihydrolipoyllysine-residue (2-methylpropanoyl)transferase] S-(2-methylpropanoyl)dihydrolipoyllysine (R02662, EC 2.3.1.168). Catalysed by 2-oxoisovalerate dehydrogenase E2 component (dihydrolipoyl transacylase): DBT (105065356).
- Links Enzyme N6-(dihydrolipoyl)lysine + (S)-2-Methylbutanoyl-CoA and [Dihydrolipoyllysine-residue (2-methylpropanoyl)transferase] S-(2-methylbutanoyl)dihydrolipoyllysine. (S)-2-Methylbutanoyl-CoA + Enzyme N6-(dihydrolipoyl)lysine <=> CoA + [Dihydrolipoyllysine-residue (2-methylpropanoyl)transferase] S-(2-methylbutanoyl)dihydrolipoyllysine (R03174, EC 2.3.1.168). Catalysed by 2-oxoisovalerate dehydrogenase E2 component (dihydrolipoyl transacylase): DBT.
- Links Enzyme N6-(dihydrolipoyl)lysine + 3-Methylbutanoyl-CoA and [Dihydrolipoyllysine-residue (2-methylpropanoyl)transferase] S-(3-methylbutanoyl)dihydrolipoyllysine. 3-Methylbutanoyl-CoA + Enzyme N6-(dihydrolipoyl)lysine <=> CoA + [Dihydrolipoyllysine-residue (2-methylpropanoyl)transferase] S-(3-methylbutanoyl)dihydrolipoyllysine (R04097, EC 2.3.1.168). Catalysed by 2-oxoisovalerate dehydrogenase E2 component (dihydrolipoyl transacylase): DBT.
- 2-Oxoglutarate + Thiamin diphosphate => 3-Carboxy-1-hydroxypropyl-ThPP. 2-Oxoglutarate + Thiamin diphosphate <=> 3-Carboxy-1-hydroxypropyl-ThPP + CO2 (R00621, EC 1.2.4.2). Catalysed by 2-oxoglutarate dehydrogenase E1 component: OGDHL (105075622), OGDH (105080535).
- 3-Carboxy-1-hydroxypropyl-ThPP + Enzyme N6-(lipoyl)lysine <=> [Dihydrolipoyllysine-residue succinyltransferase] S-succinyldihydrolipoyllysine + Thiamin diphosphate (R03316, EC 1.2.4.2). Catalysed by 2-oxoglutarate dehydrogenase E1 component: OGDHL, OGDH.
- Links Thiamin diphosphate + 3-Methyl-2-oxobutanoic acid and 2-Methyl-1-hydroxypropyl-ThPP. 3-Methyl-2-oxobutanoic acid + Thiamin diphosphate <=> 2-Methyl-1-hydroxypropyl-ThPP + CO2 (R07599, EC 1.2.4.4). Catalysed by 2-oxoisovalerate dehydrogenase E1 component subunit alpha: BCKDHA (105062916); 2-oxoisovalerate dehydrogenase E1 component subunit beta: BCKDHB (105083095).
- Links 2-Methyl-1-hydroxypropyl-ThPP + Enzyme N6-(lipoyl)lysine and Thiamin diphosphate + [Dihydrolipoyllysine-residue (2-methylpropanoyl)transferase] S-(2-methylpropanoyl)dihydrolipoyllysine. 2-Methyl-1-hydroxypropyl-ThPP + Enzyme N6-(lipoyl)lysine <=> [Dihydrolipoyllysine-residue (2-methylpropanoyl)transferase] S-(2-methylpropanoyl)dihydrolipoyllysine + Thiamin diphosphate (R07600, EC 1.2.4.4). Catalysed by 2-oxoisovalerate dehydrogenase E1 component subunit alpha: BCKDHA; 2-oxoisovalerate dehydrogenase E1 component subunit beta: BCKDHB.
- Links Thiamin diphosphate + 4-Methyl-2-oxopentanoate and 3-Methyl-1-hydroxybutyl-ThPP. 4-Methyl-2-oxopentanoate + Thiamin diphosphate <=> 3-Methyl-1-hydroxybutyl-ThPP + CO2 (R07601, EC 1.2.4.4). Catalysed by 2-oxoisovalerate dehydrogenase E1 component subunit alpha: BCKDHA; 2-oxoisovalerate dehydrogenase E1 component subunit beta: BCKDHB.
- Links 3-Methyl-1-hydroxybutyl-ThPP + Enzyme N6-(lipoyl)lysine and Thiamin diphosphate + [Dihydrolipoyllysine-residue (2-methylpropanoyl)transferase] S-(3-methylbutanoyl)dihydrolipoyllysine. 3-Methyl-1-hydroxybutyl-ThPP + Enzyme N6-(lipoyl)lysine <=> [Dihydrolipoyllysine-residue (2-methylpropanoyl)transferase] S-(3-methylbutanoyl)dihydrolipoyllysine + Thiamin diphosphate (R07602, EC 1.2.4.4). Catalysed by 2-oxoisovalerate dehydrogenase E1 component subunit alpha: BCKDHA; 2-oxoisovalerate dehydrogenase E1 component subunit beta: BCKDHB.
- Links Thiamin diphosphate + (S)-3-Methyl-2-oxopentanoic acid and 2-Methyl-1-hydroxybutyl-ThPP. (S)-3-Methyl-2-oxopentanoic acid + Thiamin diphosphate <=> 2-Methyl-1-hydroxybutyl-ThPP + CO2 (R07603, EC 1.2.4.4). Catalysed by 2-oxoisovalerate dehydrogenase E1 component subunit alpha: BCKDHA; 2-oxoisovalerate dehydrogenase E1 component subunit beta: BCKDHB.
- Links 2-Methyl-1-hydroxybutyl-ThPP + Enzyme N6-(lipoyl)lysine and Thiamin diphosphate + [Dihydrolipoyllysine-residue (2-methylpropanoyl)transferase] S-(2-methylbutanoyl)dihydrolipoyllysine. 2-Methyl-1-hydroxybutyl-ThPP + Enzyme N6-(lipoyl)lysine <=> [Dihydrolipoyllysine-residue (2-methylpropanoyl)transferase] S-(2-methylbutanoyl)dihydrolipoyllysine + Thiamin diphosphate (R07604, EC 1.2.4.4). Catalysed by 2-oxoisovalerate dehydrogenase E1 component subunit alpha: BCKDHA; 2-oxoisovalerate dehydrogenase E1 component subunit beta: BCKDHB.
- Thiamin diphosphate + 2-Oxoadipate => 4-Carboxy-1-hydroxybutyryl-ThPP. 2-Oxoadipate + Thiamin diphosphate <=> 4-Carboxy-1-hydroxybutyryl-ThPP + CO2 (R13166, EC 1.2.4.-). Catalysed by 2-oxoadipate dehydrogenase E1 component: DHTKD1 (105067994).
- 4-Carboxy-1-hydroxybutyryl-ThPP + Enzyme N6-(lipoyl)lysine <=> [Dihydrolipoyllysine-residue succinyltransferase] S-glutaryldihydrolipoyllysine + Thiamin diphosphate (R13167, EC 1.2.4.-). Catalysed by 2-oxoadipate dehydrogenase E1 component: DHTKD1.
- [Dihydrolipoyllysine-residue succinyltransferase] S-glutaryldihydrolipoyllysine => Enzyme N6-(dihydrolipoyl)lysine + Glutaryl-CoA. Glutaryl-CoA + Enzyme N6-(dihydrolipoyl)lysine <=> CoA + [Dihydrolipoyllysine-residue succinyltransferase] S-glutaryldihydrolipoyllysine (R02571, EC 2.3.1.61). Catalysed by 2-oxoglutarate dehydrogenase E2 component (dihydrolipoamide succinyltransferase): DLST (105075157).
- [Dihydrolipoyllysine-residue succinyltransferase] S-succinyldihydrolipoyllysine => Succinyl-CoA + Enzyme N6-(dihydrolipoyl)lysine. Succinyl-CoA + Enzyme N6-(dihydrolipoyl)lysine <=> CoA + [Dihydrolipoyllysine-residue succinyltransferase] S-succinyldihydrolipoyllysine (R02570, EC 2.3.1.61). Catalysed by 2-oxoglutarate dehydrogenase E2 component (dihydrolipoamide succinyltransferase): DLST.
- (R)-Lipoate => Lipoyl-AMP. ATP + (R)-Lipoate <=> Diphosphate + Lipoyl-AMP (R07770, EC 6.3.1.20). Catalysed by medium-chain acyl-CoA ligase / lipoate-activating enzyme: ACSM1 (105073707).
- Lipoyl-AMP => Enzyme N6-(lipoyl)lysine. Lipoyl-AMP + Lipoyl-carrier protein E2 <=> Enzyme N6-(lipoyl)lysine + AMP (R12450). Catalysed by lipoyltransferase 1: LIPT1.

[Modules complete in this genome]
- Glycine cleavage system (M00621)
- Pyruvate oxidation, pyruvate => acetyl-CoA (M00307)
- Lipoic acid biosynthesis, eukaryotes, octanoyl-ACP => dihydrolipoyl-H (M00882)
- Lipoic acid biosynthesis, animals and bacteria, octanoyl-ACP => dihydrolipoyl-H => dihydrolipoyl-E2 (M00883)
